A KEGG organism pathway
Organism: Rhizobium lentis (Prokaryotes > Bacteria > Alphaproteobacteria > Rhizobium)
Derived from the reference map by orthology, which does not show that the pathway is active here.

Reactions
- Succinate + Quinone => Fumarate + Hydroquinone. Quinone + Succinate <=> Hydroquinone + Fumarate (R02164, EC 1.3.5.1). Catalysed by succinate dehydrogenase flavoprotein subunit: J0663_07445; succinate dehydrogenase iron-sulfur subunit: J0663_07440; succinate dehydrogenase cytochrome b subunit: sdhC (J0663_07455); succinate dehydrogenase membrane anchor subunit: sdhD (J0663_07450).
- Ubiquinone + NADH + H+ => Ubiquinol + NAD+. Ubiquinone + NADH + H+ + 4 H+ <=> Ubiquinol + NAD+ + 4 H+ (R11945, EC 7.1.1.2). Catalysed by NADH-quinone oxidoreductase subunit A: J0663_16930, J0663_25470; NADH-quinone oxidoreductase subunit B: J0663_16935, J0663_25465; NADH-quinone oxidoreductase subunit C: J0663_16940, J0663_25460; NADH-quinone oxidoreductase subunit D: J0663_16950, nuoD (J0663_25455); NADH-quinone oxidoreductase subunit E: J0663_16960, J0663_16970, nuoE (J0663_25450); NADH-quinone oxidoreductase subunit F: nuoF (J0663_16965), nuoF (J0663_25445); NADH-quinone oxidoreductase subunit G: J0663_16975, nuoG (J0663_25440); NADH-quinone oxidoreductase subunit H: nuoH (J0663_16980), nuoH (J0663_25425); NADH-quinone oxidoreductase subunit I: nuoI (J0663_16985), J0663_25430; NADH-quinone oxidoreductase subunit J: J0663_16990, J0663_25505; NADH-quinone oxidoreductase subunit K: nuoK (J0663_16995), nuoK (J0663_25500); NADH-quinone oxidoreductase subunit L: nuoL (J0663_17000); NADH-quinone oxidoreductase subunit M: J0663_17005, J0663_25480; NADH-quinone oxidoreductase subunit N: nuoN (J0663_17010), J0663_25475.

Other genes on the map
- J0663_01290: NAD(P)/FAD-dependent oxidoreductase [K03885; EC 1.6.5.9]
- J0663_24815: NAD(P)/FAD-dependent oxidoreductase [K03885; EC 1.6.5.9]
- petA (J0663_02705): ubiquinol-cytochrome c reductase iron-sulfur subunit [K00411; EC 7.1.1.8]
- J0663_02700: cytochrome b N-terminal domain-containing protein [K00412]
- J0663_02695: cytochrome c1 [K00413]
- J0663_13465: heme o synthase [K02257; EC 2.5.1.141]
- cyoD (J0663_26505): cytochrome o ubiquinol oxidase subunit IV [K02300]
- J0663_00585: cytochrome C oxidase subunit IV family protein [K02277; EC 7.1.1.9]
- J0663_00590: heme-copper oxidase subunit III family protein [K02276; EC 7.1.1.9]
- J0663_00595: cytochrome c oxidase subunit 3 [K02276; EC 7.1.1.9]
- J0663_13480: cytochrome c oxidase subunit 3 [K02276; EC 7.1.1.9]
- ctaD (J0663_00600): cytochrome c oxidase subunit I [K02274; EC 7.1.1.9]
- ctaD (J0663_13460): cytochrome c oxidase subunit I [K02274; EC 7.1.1.9]
- J0663_00605: cytochrome c oxidase subunit II [K02275; EC 7.1.1.9]
- coxB (J0663_13455): cytochrome c oxidase subunit II [K02275; EC 7.1.1.9]
- J0663_13475: cytochrome c oxidase assembly protein [K02258]
- J0663_16750: COX15/CtaA family protein [K02259; EC 1.17.99.9]
- ccoN (J0663_29025): cytochrome-c oxidase, cbb3-type subunit I [K00404; EC 7.1.1.9]
- ccoN (J0663_30930): cytochrome-c oxidase, cbb3-type subunit I [K00404; EC 7.1.1.9]
- ccoO (J0663_29020): cytochrome-c oxidase, cbb3-type subunit II [K00405]
- ccoO (J0663_30925): cytochrome-c oxidase, cbb3-type subunit II [K00405]
- J0663_29015: CcoQ/FixQ family Cbb3-type cytochrome c oxidase assembly chaperone [K00407]
- J0663_30920: CcoQ/FixQ family Cbb3-type cytochrome c oxidase assembly chaperone [K00407]
- ccoP (J0663_29010): cytochrome-c oxidase, cbb3-type subunit III [K00406]
- ccoP (J0663_30915): cytochrome-c oxidase, cbb3-type subunit III [K00406]
- cyoC (J0663_26500): cytochrome o ubiquinol oxidase subunit III [K02299]
- cyoB (J0663_26495): cytochrome o ubiquinol oxidase subunit I [K02298; EC 7.1.1.3]
- cyoA (J0663_26490): ubiquinol oxidase subunit II [K02297; EC 7.1.1.3]
- J0663_22675: cytochrome ubiquinol oxidase subunit I [K00425; EC 7.1.1.7]
- cydB (J0663_22680): cytochrome d ubiquinol oxidase subunit II [K00426; EC 7.1.1.7]
- cydX (J0663_22685): cytochrome bd-I oxidase subunit CydX [K00424; EC 7.1.1.7]
- J0663_00610: cytochrome c family protein [K08738]
- J0663_09355: cytochrome c family protein [K08738]
- J0663_07330: F0F1 ATP synthase subunit alpha [K02111; EC 7.1.2.2, 7.2.2.1]
- atpD (J0663_07320): F0F1 ATP synthase subunit beta [K02112; EC 7.1.2.2, 7.2.2.1]
- J0663_07325: F0F1 ATP synthase subunit gamma [K02115]
- J0663_07335: F0F1 ATP synthase subunit delta [K02113]
- J0663_07310: F0F1 ATP synthase subunit epsilon [K02114]
- J0663_13040: F0F1 ATP synthase subunit A [K02108]
- J0663_13050: F0F1 ATP synthase subunit B [K02109]
- J0663_13055: F0F1 ATP synthase subunit B [K02109]
- J0663_13045: F0F1 ATP synthase subunit C [K02110]
- ppa (J0663_07535): inorganic diphosphatase [K01507; EC 3.6.1.1]
- J0663_16390: RNA degradosome polyphosphate kinase [K00937; EC 2.7.4.1]
- ppk2 (J0663_11280): polyphosphate kinase 2 [K22468; EC 2.7.4.34]
- ppk2 (J0663_25735): polyphosphate kinase 2 [K22468; EC 2.7.4.34]
- ppk2 (J0663_29565): polyphosphate kinase 2 [K22468; EC 2.7.4.34]

Name of this pathway: Oxidative phosphorylation - Rhizobium lentis
KEGG pathway rln00190
Class: Metabolism > Energy metabolism

Modules complete in this genome
- Cytochrome c oxidase, cbb3-type (M00156)
- Cytochrome bd ubiquinol oxidase (M00153)
- NADH:quinone oxidoreductase, prokaryotes (M00144)
- Succinate dehydrogenase, prokaryotes (M00149)
- Cytochrome bc1 complex respiratory unit (M00151)
- Cytochrome c oxidase, prokaryotes (M00155)
- Cytochrome o ubiquinol oxidase (M00417)
- F-type ATPase, prokaryotes and chloroplasts (M00157)
